Organism: Sorghum bicolor
Source: MapMan bin assignment (PLAZA 5.0)

Genes assigned to this bin (3):
- LOC8059362 (protein DETOXIFICATION 42)
- LOC8074023 (protein DETOXIFICATION 42)
- LOC8085298 (protein DETOXIFICATION 42)

MapMan bin: Nutrient uptake > metal homeostasis > iron > long-distance iron transport > ferric-citrate complex transporter (FRD)
Identifier: 25.4.2.5.1
Parent bin: Nutrient uptake > metal homeostasis > iron > long-distance iron transport
